Organism: Sediminispirochaeta smaragdinae DSM 11293. Proteins placed by automatic annotation (unreviewed entries).

Sub-pathway: protein N(6)-(lipoyl)lysine from lipoate
Step 1 of 2: lipoate--protein ligase (EC 6.3.1.20). Genes: Spirs_4112 (E1R9M4)
  L-lysyl-[lipoyl-carrier protein] + (R)-lipoate + ATP = N(6)-[(R)-lipoyl]-L-lysyl-[lipoyl-carrier protein] + AMP + diphosphate + H(+) [RHEA:49288]

Pathway: protein lipoylation via exogenous pathway (protein modification) in Sediminispirochaeta smaragdinae DSM 11293.
